Path2Models BMID000000142399: Tyrosine metabolism
Organism: Azospirillum brasilense Sp245
7 reactions and 9 genes.
The model assigns no subsystems; reactions are grouped by the KEGG pathway of their KEGG reaction, so a group may be only a fragment of its pathway. Arrows are two-way because the pipeline did not curate directions.

- 2 H(+) + succinate(2-) + NADPH <=> 4-oxobutanoate + H2O + NADP(+) in the intracellular. Succinate-semialdehyde:NADP+ oxidoreductase (EC 1.2.1.16, 1.2.1.79), encoded by AZOBR_140167 or AZOBR_p1120048.
- 2 H(+) + NADH(2-) + succinate(2-) <=> 4-oxobutanoate + H2O + NAD(+) in the intracellular. Succinate-semialdehyde:NAD+ oxidoreductase (EC 1.2.1.16, 1.2.1.24), encoded by AZOBR_140167 or AZOBR_p1120048.
- 3,4-dihydroxyphenylethyleneglycol + NAD(+) <=> H(+) + NADH(2-) + 3,4-dihydroxymandelaldehyde in the intracellular. 3,4-dihydroxyphenylethyleneglycol:NAD+ oxidoreductase (EC 1.1.1.1), encoded by AZOBR_190004 or AZOBR_p130213 or AZOBR_p340077 or AZOBR_p470098.
- 2-oxoglutarate + L-tyrosine zwitterion <=> 3-(4-hydroxyphenyl)pyruvate + L-glutamate in the intracellular. L-tyrosine:2-oxoglutarate aminotransferase (EC 2.6.1.1, 2.6.1.5, 2.6.1.57, 2.6.1.9), encoded by AZOBR_180265 or AZOBR_p1130163.
- H(+) + H2O + dioxygen + L-tyrosine zwitterion <=> H(+) + NH4(+) + 3-(4-hydroxyphenyl)pyruvate + hydrogen peroxide in the intracellular. L-Tyrosine:oxygen oxidoreductase (deaminating) (EC 1.4.3.2), encoded by AZOBR_180265 or AZOBR_p1130163.
- pyruvate + L-tyrosine zwitterion <=> 3-(4-hydroxyphenyl)pyruvate + L-alanine zwitterion in the intracellular. L-tyrosine:pyruvate aminotransferase (EC 2.6.1.58), encoded by AZOBR_180265 or AZOBR_p1130163.
- H2O + 3-fumarylpyruvate <=> H(+) + pyruvate + fumarate(2-) in the intracellular. 3-fumarylpyruvate fumarylhydrolase (EC 3.7.1.-, 3.7.1.20, 3.7.1.5), encoded by AZOBR_10442.